Organism: Zea mays
Source: MapMan bin assignment (PLAZA 5.0)

Genes assigned to this bin (2):
- LOC100193359 (uncharacterized LOC100193359)
- LOC100282544 (vacuolar ATP synthase subunit G)

MapMan bin: Solute transport > primary active transport > V-type ATPase complex > peripheral V1 subcomplex > subunit G
Identifier: 24.1.1.2.7
Parent bin: Solute transport > primary active transport > V-type ATPase complex > peripheral V1 subcomplex
